MapMan bin: Protein homeostasis > proteolysis > metallopeptidase activities > aminopeptidase activities > M18-class aspartyl aminopeptidase (DAP)
Species: Spirodela polyrhiza
Database: MapMan bin assignment (PLAZA 5.0)
Identifier: 19.4.5.6.4
Parent bin: Protein homeostasis > proteolysis > metallopeptidase activities > aminopeptidase activities

Genes assigned to this bin (2):
- Spipo13G0002300
- Spipo9G0054700
